Pathway: Homologous recombination - Alkalibacter rhizosphaerae
KEGG pathway alka03440
Organism: Alkalibacter rhizosphaerae (Prokaryotes > Bacteria > Clostridia > Alkalibacter)
The steps and any description are KEGG's general ones. This genome's genes are matched to them by orthology.
Class: Genetic Information Processing > Replication and repair

Genes:
* recJ (J0B03_01405): single-stranded-DNA-specific exonuclease RecJ [K07462; EC 3.1.-.-]
* ssb (J0B03_06910): single-stranded DNA-binding protein [K03111]
* recF (J0B03_07005): DNA replication/repair protein RecF [K03629]
* recO (J0B03_11505): DNA repair protein RecO [K03584]
* recR (J0B03_10365): recombination protein RecR [K06187]
* recA (J0B03_00520): recombinase RecA [K03553]
* ruvA (J0B03_01455): Holliday junction branch migration protein RuvA [K03550]
* ruvB (J0B03_01450): Holliday junction branch migration DNA helicase RuvB [K03551; EC 5.6.2.4]
* recG (J0B03_01195): ATP-dependent DNA helicase RecG [K03655; EC 5.6.2.4]
* J0B03_08320: DNA polymerase III subunit alpha [K02337; EC 2.7.7.7]
* J0B03_01000: PolC-type DNA polymerase III [K03763; EC 2.7.7.7]
* dnaN (J0B03_06995): DNA polymerase III subunit beta [K02338; EC 2.7.7.7]
* dnaX (J0B03_10355): DNA polymerase III subunit gamma/tau [K02343; EC 2.7.7.7]
* holA (J0B03_11195): DNA polymerase III subunit delta [K02340; EC 2.7.7.7]
* holB (J0B03_07080): DNA polymerase III subunit delta' [K02341; EC 2.7.7.7]
* J0B03_05030: 3'-5' exoribonuclease [K02342; EC 2.7.7.7]
* priA (J0B03_01260): primosomal protein N' [K04066; EC 5.6.2.4]
